Purine metabolism in Leptospira licerasiae serovar Varillal str VAR 010
Subsystem of EMBL GEMs Leptospira licerasiae serovar Varillal str VAR 010, a genome-scale metabolic model of Leptospira licerasiae serovar Varillal str VAR 010. It holds 3 reactions.
The model file names no subsystems; reactions are grouped by the subsystem or pathway that their identifiers have in BiGG, VMH, KEGG or MetaCyc, so a group may be only a fragment of its pathway.

- Allantoin [extracellular space] + H+ [extracellular space] ⇌ Allantoin [cytosol] + H+ [cytosol]. Allantoin transport in via proton symport, no gene assigned.
- ATP + Deoxyadenosine → ADP + DAMP + H+ in the cytosol. Deoxyadenosine kinase (EC 2.7.1.76), no gene assigned.
- ATP + Deoxyguanosine → ADP + DGMP + H+ in the cytosol. Deoxyguanosine kinase (EC 2.7.1.113, 2.7.1.145, 2.7.1.74), no gene assigned.